FMN biosynthesis in Aequorivita ciconiae

Class: Cofactor biosynthesis. Proteins placed by automatic annotation (unreviewed entries).

Sub-pathway: FMN from riboflavin (ATP route)
Step 1 of 1: riboflavin kinase (EC 2.7.1.26); FAD synthase (EC 2.7.7.2). Genes: EI546_12225 (A0A410G5A5)
  riboflavin + ATP = FMN + ADP + H(+) [RHEA:14357]
  FMN + ATP + H(+) = FAD + diphosphate [RHEA:17237]
